# Pentose phosphate pathway - Mycolicibacterium psychrotolerans
KEGG pathway mpsc00030
Organism: Mycolicibacterium psychrotolerans (Prokaryotes > Bacteria > Actinomycetota > Mycolicibacterium)
Projected from a reference pathway through KEGG orthologs, so not all of it need apply to this organism.
Class: Metabolism > Carbohydrate metabolism

Pentose phosphate pathway (Pentose phosphate cycle) (module M00004, complete in this genome)
1. beta-D-Glucose 6-phosphate => D-Glucono-1,5-lactone 6-phosphate. beta-D-Glucose 6-phosphate + NADP+ <=> D-Glucono-1,5-lactone 6-phosphate + NADPH + H+ (R02736, EC 1.1.1.363, 1.1.1.49). Catalysed by glucose-6-phosphate 1-dehydrogenase: zwf_1 (MPSYJ_04610), zwf_2 (MPSYJ_39690). Alternatively: beta-D-Glucose 6-phosphate + NAD+ <=> D-Glucono-1,5-lactone 6-phosphate + NADH + H+ (R10907, EC 1.1.1.363). Catalysed by glucose-6-phosphate 1-dehydrogenase: zwf_1, zwf_2.
2. D-Glucono-1,5-lactone 6-phosphate => 6-Phospho-D-gluconate. D-Glucono-1,5-lactone 6-phosphate + H2O <=> 6-Phospho-D-gluconate (R02035, EC 3.1.1.31). Catalysed by 6-phosphogluconolactonase: pgl (MPSYJ_39710).
3. 6-Phospho-D-gluconate => D-Ribulose 5-phosphate. 6-Phospho-D-gluconate + NADP+ <=> D-Ribulose 5-phosphate + CO2 + NADPH + H+ (R01528, EC 1.1.1.44). Catalysed by 6-phosphogluconate dehydrogenase: MPSYJ_08520, gnd (MPSYJ_36170). Alternatively: 6-Phospho-D-gluconate + NAD+ <=> D-Ribulose 5-phosphate + CO2 + NADH + H+ (R10221, EC 1.1.1.343). Catalysed by 6-phosphogluconate dehydrogenase: MPSYJ_08520, gnd.
4. D-Ribulose 5-phosphate <=> D-Xylulose 5-phosphate (R01529, EC 5.1.3.1). Catalysed by ribulose-phosphate 3-epimerase: rpe (MPSYJ_39980).
5. From the product of step 3: D-Ribulose 5-phosphate <=> D-Ribose 5-phosphate. D-Ribose 5-phosphate <=> D-Ribulose 5-phosphate (R01056, EC 5.3.1.6). Catalysed by ribose 5-phosphate isomerase B: rpiB (MPSYJ_27680), derI1 (MPSYJ_33250).
6. D-Ribose 5-phosphate + D-Xylulose 5-phosphate <=> Sedoheptulose 7-phosphate + D-Glyceraldehyde 3-phosphate. Sedoheptulose 7-phosphate + D-Glyceraldehyde 3-phosphate <=> D-Ribose 5-phosphate + D-Xylulose 5-phosphate (R01641, EC 2.2.1.1). Catalysed by transketolase: MPSYJ_03610, MPSYJ_03620, tkt (MPSYJ_39670).
7. Sedoheptulose 7-phosphate + D-Glyceraldehyde 3-phosphate <=> D-Erythrose 4-phosphate + D-Fructose 6-phosphate (R08575, EC 2.2.1.2). Catalysed by transaldolase: tal (MPSYJ_39680).
8. D-Erythrose 4-phosphate + D-Xylulose 5-phosphate <=> D-Fructose 6-phosphate + D-Glyceraldehyde 3-phosphate. D-Fructose 6-phosphate + D-Glyceraldehyde 3-phosphate <=> D-Erythrose 4-phosphate + D-Xylulose 5-phosphate (R01067, EC 2.2.1.1). Catalysed by transketolase: MPSYJ_03610, MPSYJ_03620, tkt.
9. D-Fructose 6-phosphate <=> alpha-D-Glucose 6-phosphate. alpha-D-Glucose 6-phosphate <=> D-Fructose 6-phosphate (R13199, EC 5.3.1.9). Catalysed by glucose-6-phosphate isomerase: pgi (MPSYJ_19730).
10. alpha-D-Glucose 6-phosphate <=> beta-D-Glucose 6-phosphate (R02739, EC 5.3.1.9). Catalysed by glucose-6-phosphate isomerase: pgi.

Formaldehyde assimilation, ribulose monophosphate pathway (module M00345, partly present)
1. D-Ribulose 5-phosphate + Formaldehyde <=> D-arabino-Hex-3-ulose 6-phosphate. Reaction R05338. No gene is listed for this step.
2. D-arabino-Hex-3-ulose 6-phosphate <=> D-Fructose 6-phosphate. Reaction R05339. No gene is listed for this step.
3. D-Fructose 6-phosphate => D-Fructose 1,6-bisphosphate. ATP + D-Fructose 6-phosphate <=> ADP + D-Fructose 1,6-bisphosphate (R00756, EC 2.7.1.11). Catalysed by 6-phosphofructokinase 2: pfkB (MPSYJ_48070); ATP-dependent phosphofructokinase / diphosphate-dependent phosphofructokinase: pfkA (MPSYJ_45470).
4. D-Fructose 1,6-bisphosphate <=> D-Glyceraldehyde 3-phosphate. D-Fructose 1,6-bisphosphate <=> Glycerone phosphate + D-Glyceraldehyde 3-phosphate (R01068, EC 4.1.2.13). Catalysed by fructose-bisphosphate aldolase, class I: MPSYJ_38160; fructose-bisphosphate aldolase, class II: fbaA (MPSYJ_04320).

Further reactions
  2-Dehydro-3-deoxy-6-phospho-D-gluconate <=> D-Glyceraldehyde 3-phosphate + Pyruvate (R05605, EC 4.1.2.14). Catalysed by 2-dehydro-3-deoxyphosphogluconate aldolase / (4S)-4-hydroxy-2-oxoglutarate aldolase: eda (MPSYJ_19630).
  D-Ribose 5-phosphate <=> 5-Phospho-alpha-D-ribose 1-diphosphate. ATP + D-Ribose 5-phosphate <=> AMP + 5-Phospho-alpha-D-ribose 1-diphosphate (R01049, EC 2.7.6.1). Catalysed by ribose-phosphate pyrophosphokinase: prs (MPSYJ_20630).
  D-Xylulose 5-phosphate => D-Glyceraldehyde 3-phosphate. D-Xylulose 5-phosphate + Orthophosphate <=> Acetyl phosphate + D-Glyceraldehyde 3-phosphate + H2O (R01621, EC 4.1.2.9). Catalysed by xylulose-5-phosphate/fructose-6-phosphate phosphoketolase: MPSYJ_35980.
  D-Fructose 6-phosphate <=> D-Fructose 1,6-bisphosphate. Diphosphate + D-Fructose 6-phosphate <=> Orthophosphate + D-Fructose 1,6-bisphosphate (R00764, EC 2.7.1.90). Catalysed by ATP-dependent phosphofructokinase / diphosphate-dependent phosphofructokinase: pfkA.
  D-Fructose 1,6-bisphosphate => D-Fructose 6-phosphate. D-Fructose 1,6-bisphosphate + H2O <=> D-Fructose 6-phosphate + Orthophosphate (R00762, EC 3.1.3.11). Catalysed by fructose-1,6-bisphosphatase II: glpX (MPSYJ_22040).
  alpha-D-Glucose 6-phosphate <=> beta-D-Fructose 6-phosphate (R02740, EC 5.3.1.9). Catalysed by glucose-6-phosphate isomerase: pgi.
  D-Gluconic acid => 6-Phospho-D-gluconate. ATP + D-Gluconic acid <=> ADP + 6-Phospho-D-gluconate (R01737, EC 2.7.1.12). Catalysed by gluconokinase: aroK_1 (MPSYJ_09290).
  D-Ribose <=> D-Ribose 5-phosphate. ATP + D-Ribose <=> ADP + D-Ribose 5-phosphate (R01051, EC 2.7.1.15). Catalysed by ribokinase: rbsK (MPSYJ_28470).
  alpha-D-Ribose 1-phosphate <=> D-Ribose 5-phosphate (R01057, EC 5.4.2.2). Catalysed by phosphoglucomutase: pgm (MPSYJ_46770).
  2-Deoxy-D-ribose 5-phosphate <=> D-Glyceraldehyde 3-phosphate. 2-Deoxy-D-ribose 5-phosphate <=> D-Glyceraldehyde 3-phosphate + Acetaldehyde (R01066, EC 4.1.2.4). Catalysed by deoxyribose-phosphate aldolase: deoC (MPSYJ_02650).
  Deoxyribose <=> 2-Deoxy-D-ribose 5-phosphate. 2-Deoxy-D-ribose 5-phosphate + ADP <=> Deoxyribose + ATP (R02750, EC 2.7.1.15). Catalysed by ribokinase: rbsK.

Other genes on the map
  gdh_1 (MPSYJ_09810): threonine dehydrogenase [K22969; EC 1.1.1.47]

Modules complete in this genome
  Pentose phosphate pathway (Pentose phosphate cycle) (M00004)
  PRPP biosynthesis, ribose-5P => PRPP (M00005)
  Pentose phosphate pathway, oxidative phase, glucose-6P => ribulose-5P (M00006)
  Pentose phosphate pathway, non-oxidative phase, fructose-6P => ribose-5P (M00007)
